Organism: Marvinbryantia formatexigens DSM 14469. Proteins placed by automatic annotation (unreviewed entries).

Other members. Genes: efp (BRYFOR_09793, C6LM94)

Pathway: polypeptide chain elongation (protein biosynthesis) in Marvinbryantia formatexigens DSM 14469.
